Thiamine metabolism in Paeniclostridium sordellii W2948
Subsystem of AGORA2 Paeniclostridium sordellii W2948, a genome-scale metabolic model of Paeniclostridium sordellii W2948, version 2.01. It holds 7 reactions and 10 genes.
Reactions are grouped by the subsystem they have in other AGORA2 strains.

1. thiazole phosphate synthesis (THZPSN)
   ATP + L-cysteine + 1-deoxy-D-xylulose 5-phosphate + L-tyrosine → 4-Hydroxy-benzyl alcohol + 4-Methyl-5-(2-phosphoethyl)-thiazole + L-alanine + AMP + CO2 + H2O + H+ + Diphosphate  (cytoplasm)
   Genes: unknown genes and (Paeniclostridium_sordellii_W2948__.RAST.CDS.2943 or Paeniclostridium_sordellii_W2948__.RAST.CDS.2460 or Paeniclostridium_sordellii_W2948__.RAST.CDS.1213 or Paeniclostridium_sordellii_W2948__.RAST.CDS.3274 or Paeniclostridium_sordellii_W2948__.RAST.CDS.12)
   MetaNetX MNXR69971

2. thiamine-phosphate diphosphorylase (TMPPP), EC 2.5.1.3
   2-Methyl-4-amino-5-hydroxymethylpyrimidine diphosphate + 4-Methyl-5-(2-phosphoethyl)-thiazole + H+ → Diphosphate + Thiamin monophosphate  (cytoplasm)
   Genes: Paeniclostridium_sordellii_W2948__.RAST.CDS.1882
   MetaNetX MNXR55960

3. Thiamin Pyrophosphokinase (Ec 2.7.6.2) (TMDPK)
   ATP + Thiamin → AMP + H+ + Thiamine diphosphate  (cytoplasm)
   Genes: Paeniclostridium_sordellii_W2948__.RAST.CDS.2262
   KEGG R00619; MetaNetX MNXR104886

4. thiaminase (TMN), EC 3.5.99.2
   H2O + Thiamin → 4-Amino-5-hydroxymethyl-2-methylpyrimidine + 4-Methyl-5-(2-hydroxyethyl)-thiazole + H+  (cytoplasm)
   Genes: Paeniclostridium_sordellii_W2948__.RAST.CDS.1884
   MetaNetX MNXR5106

5. hydroxymethylpyrimidine kinase (ATP) (HMPK1), EC 2.7.1.49
   4-Amino-5-hydroxymethyl-2-methylpyrimidine + ATP → 4-Amino-2-methyl-5-phosphomethylpyrimidine + ADP + H+  (cytoplasm)
   Genes: Paeniclostridium_sordellii_W2948__.RAST.CDS.1886
   MetaNetX MNXR2985

6. phosphomethylpyrimidine kinase (PMPK), EC 2.7.4.7
   4-Amino-2-methyl-5-phosphomethylpyrimidine + ATP → 2-Methyl-4-amino-5-hydroxymethylpyrimidine diphosphate + ADP  (cytoplasm)
   Genes: Paeniclostridium_sordellii_W2948__.RAST.CDS.1886
   MetaNetX MNXR69768

7. hydroxyethylthiazole kinase (HETZK), EC 2.7.1.50
   4-Methyl-5-(2-hydroxyethyl)-thiazole + ATP → 4-Methyl-5-(2-phosphoethyl)-thiazole + ADP + H+  (cytoplasm)
   Genes: Paeniclostridium_sordellii_W2948__.RAST.CDS.1885
   MetaNetX MNXR2946